MapMan bin: RNA biosynthesis > transcriptional regulation > transcription factor (MADS/AGL)
Species: Chenopodium quinoa
Database: MapMan bin assignment (PLAZA 5.0)
Identifier: 15.5.14
Parent bin: RNA biosynthesis > transcriptional regulation

Genes assigned to this bin (103):
- AUR62000717
- AUR62002036
- AUR62002524
- AUR62002526
- AUR62002530
- AUR62003761
- AUR62003850
- AUR62004915
- AUR62005643
- AUR62005812
- AUR62007715
- AUR62007716
- AUR62009484
- AUR62010071
- AUR62010161
- AUR62010573
- AUR62013160
- AUR62013161
- AUR62013427
- AUR62013428
- AUR62014383
- AUR62014658
- AUR62016454
- AUR62017967
- AUR62019123
- AUR62019397
- AUR62022377
- AUR62023102
- AUR62023162
- AUR62023163
- AUR62023662
- AUR62023667
- AUR62024469
- AUR62024473
- AUR62026062
- AUR62027089
- AUR62027858
- AUR62028581
- AUR62028906
- AUR62030877
- AUR62030928
- AUR62030929
- AUR62030930
- AUR62030932
- AUR62031005
- AUR62032129
- AUR62032984
- AUR62033383
- AUR62034318
- AUR62039675
- AUR62039676
- AUR62040464
- AUR62043747
- AUR62044546
- LOC110682074 (MADS-box protein JOINTLESS-like)
- LOC110682575 (floral homeotic protein GLOBOSA-like)
- LOC110685095 (agamous-like MADS-box protein AGL62)
- LOC110685383 (truncated transcription factor CAULIFLOWER A-like)
- LOC110686089 (truncated transcription factor CAULIFLOWER A-like)
- LOC110686090 (MADS-box protein CMB1-like)
- LOC110689130 (agamous-like MADS-box protein AGL29)
- LOC110690864 (floral homeotic protein AGAMOUS-like)
- LOC110696521 (agamous-like MADS-box protein AGL11)
- LOC110698005 (MADS-box transcription factor 23-like)
- LOC110700608 (agamous-like MADS-box protein AGL65)
- LOC110700779 (agamous-like MADS-box protein AGL62)
- LOC110701477 (agamous-like MADS-box protein AGL62)
- LOC110702175 (agamous-like MADS-box protein AGL62)
- LOC110702527 (MADS-box protein SOC1-like)
- LOC110705716 (agamous-like MADS-box protein AGL15)
- LOC110705778 (developmental protein SEPALLATA 1-like)
- LOC110706331 (agamous-like MADS-box protein AGL30)
- LOC110706702 (MADS-box protein JOINTLESS-like)
- LOC110707171 (agamous-like MADS-box protein AGL18)
- LOC110707559 (agamous-like MADS-box protein AGL81)
- LOC110709577 (agamous-like MADS-box protein AGL23)
- LOC110709750 (MADS-box protein AGL24-like)
- LOC110711226 (agamous-like MADS-box protein AGL9 homolog)
- LOC110713720 (MADS-box transcription factor 23-like)
- LOC110714101 (truncated transcription factor CAULIFLOWER A-like)
- LOC110714174 (MADS-box protein SOC1-like)
- LOC110718025 (agamous-like MADS-box protein AGL80)
- LOC110718026 (agamous-like MADS-box protein AGL80)
- LOC110718268 (agamous-like MADS-box protein AGL80)
- LOC110720286 (agamous-like MADS-box protein AGL62)
- LOC110723316 (floral homeotic protein DEFICIENS-like)
- LOC110724727 (floral homeotic protein DEFICIENS-like)
- LOC110725559 (MADS-box protein FBP24-like)
- LOC110726438 (agamous-like MADS-box protein AGL65)
- LOC110728447 (agamous-like MADS-box protein AGL29)
- LOC110728844 (floral homeotic protein AGAMOUS-like)
- LOC110729417 (agamous-like MADS-box protein AGL62)
- LOC110735861 (agamous-like MADS-box protein AGL62)
- LOC110736081 (agamous-like MADS-box protein AGL62)
- LOC110736474 (uncharacterized LOC110736474)
- LOC110737154 (agamous-like MADS-box protein AGL82)
- LOC110737577 (MADS-box protein AGL24-like)
- LOC110737999 (MADS-box protein FBP24-like)
- LOC110738529 (agamous-like MADS-box protein AGL80)
- LOC110738530 (agamous-like MADS-box protein AGL80)
- LOC110740056 (MADS-box transcription factor 23-like)
- LOC110740059 (MADS-box transcription factor 23-like)
- LOC110740083 (MADS-box protein AGL24-like)
